Fatty acid biosynthesis in Pelagibacterium luteolum

Class: Lipid metabolism. Proteins placed by automatic annotation (unreviewed entries).

Member: enoyl-[acyl-carrier-protein] reductase (NADH) (EC 1.3.1.9). Genes: SAMN04487974_102359 (A0A1G7TWH0)
  a 2,3-saturated acyl-[ACP] + NAD(+) = a (2E)-enoyl-[ACP] + NADH + H(+) [RHEA:10240]
Member: beta-ketoacyl-[acyl-carrier-protein] synthase III (EC 2.3.1.180). Genes: fabH (SAMN04487974_106125, A0A1G7WF82)
  malonyl-[ACP] + acetyl-CoA + H(+) = 3-oxobutanoyl-[ACP] + CO2 + CoA [RHEA:12080]
Member: 3-hydroxyacyl-[acyl-carrier-protein] dehydratase (EC 4.2.1.59); trans-2-decenoyl-[acyl-carrier-protein] isomerase (EC 5.3.3.14). Genes: fabA (SAMN04487974_101609, A0A1G7SMQ7)
  a (3R)-hydroxyacyl-[ACP] = a (2E)-enoyl-[ACP] + H2O [RHEA:13097]
  (3R)-hydroxydecanoyl-[ACP] = (2E)-decenoyl-[ACP] + H2O [RHEA:41860]
  (2E)-decenoyl-[ACP] = (3Z)-decenoyl-[ACP] [RHEA:23568]
Member: 3-oxoacyl-[acyl-carrier-protein] reductase (EC 1.1.1.100). Genes: SAMN04487974_10532 (A0A1G7VY86)
  a (3R)-hydroxyacyl-[ACP] + NADP(+) = a 3-oxoacyl-[ACP] + NADPH + H(+) [RHEA:17397]
Member: beta-ketoacyl-[acyl-carrier-protein] synthase I (EC 2.3.1.41); beta-ketoacyl-[acyl-carrier-protein] synthase II (EC 2.3.1.179). Genes: SAMN04487974_10530 (A0A1G7VVE6)
  a fatty acyl-[ACP] + malonyl-[ACP] + H(+) = a 3-oxoacyl-[ACP] + holo-[ACP] + CO2 [RHEA:22836]
  (9Z)-hexadecenoyl-[ACP] + malonyl-[ACP] + H(+) = 3-oxo-(11Z)-octadecenoyl-[ACP] + holo-[ACP] + CO2 [RHEA:55040]
Other members. Genes: acpP (SAMN04487974_10531, A0A1G7VY80), SAMN04487974_105197 (A0A1G7W3X2)
